Organism: Lotus japonicus
Source: MapMan bin assignment (MapMan store resource 543)

Classical (5):
lotjagi3g1v0162400_lc lotjagi6g1v0350700 lotjagi2g1v0360400_lc lotjagi4g1v0038100 lotjagi4g1v0038200

Subgroup 2 (1):
lotjagi2g1v0406200

Fasciclin-type (17):
lotjagi5g1v0065000, lotjagi3g1v0185000, lotjagi1g1v0464000, lotjagi5g1v0331300, lotjagi6g1v0246200, lotjagi1g1v0005200, lotjagi1g1v0739900, lotjagi4g1v0380700, lotjagi3g1v0448300, lotjagi2g1v0361500, lotjagi2g1v0361600, lotjagi1g1v0691900, lotjagi4g1v0380600, lotjagi6g1v0142700, lotjagi1g1v0005900, lotjagi3g1v0470100, lotjagi2g1v0361700

Xylogen-type (10):
lotjagi1g1v0716900, lotjagi2g1v0452500, lotjagi3g1v0300800, lotjagi4g1v0033500, lotjagi4g1v0374000, lotjagi5g1v0169500, lotjagi5g1v0312500, lotjagi6g1v0037700, lotjagi6g1v0192600, lotjagi6g1v0354100

Glycosylation (9):
lotjagi6g1v0312900, lotjagi4g1v0362500, lotjagi4g1v0244000, lotjagi1g1v0277100, lotjagi2g1v0310800, lotjagi2g1v0438300, lotjagi4g1v0334800, lotjagi5g1v0058400, lotjagi1g1v0186500

MapMan bin: Cell wall organisation > cell wall proteins > hydroxyproline-rich glycoprotein activities > arabinogalactan-protein activities
Identifier: 21.4.1.1
Parent bin: Cell wall organisation > cell wall proteins > hydroxyproline-rich glycoprotein activities
Child terms with annotated genes: Cell wall organisation > cell wall proteins > hydroxyproline-rich glycoprotein activities > arabinogalactan-protein activities > classical arabinogalactan protein (5); Cell wall organisation > cell wall proteins > hydroxyproline-rich glycoprotein activities > arabinogalactan-protein activities > lysine-rich arabinogalactan protein (1); Cell wall organisation > cell wall proteins > hydroxyproline-rich glycoprotein activities > arabinogalactan-protein activities > Fasciclin-type arabinogalactan protein (FLA) (17); Cell wall organisation > cell wall proteins > hydroxyproline-rich glycoprotein activities > arabinogalactan-protein activities > Xylogen-type arabinogalactan protein (XYP/XYLP) (10); Cell wall organisation > cell wall proteins > hydroxyproline-rich glycoprotein activities > arabinogalactan-protein activities > arabinogalactan protein glycosylation (9)
